One subsystem of EMBL GEMs Gracilibacillus halophilus YIM C55 5, a genome-scale metabolic model of Gracilibacillus halophilus YIM C55 5: 96 reactions and 48 genes.
The model file names no subsystems; reactions are grouped by the subsystem or pathway that their identifiers have in BiGG, VMH, KEGG or MetaCyc, so a group may be only a fragment of its pathway.

1. 2',3'-cyclic-nucleotide phosphodiesterase (UMP) (periplasm), EC 3.1.4.16
   2',3'-Cyclic UMP + H2O -> 3'-UMP + H+  (periplasm)
   Genes: WP_003465214.1

2. 3'-nucleotidase (UMP) (periplasm), EC 3.1.3.6
   3'-UMP + H2O -> Phosphate + Uridine  (periplasm)
   Genes: WP_003465214.1

3. 2',3'-cyclic-nucleotide phosphodiesterase (CMP) (periplasm), EC 3.1.4.16
   2',3'-Cyclic CMP + H2O -> 3'-cmp + H+  (periplasm)
   Genes: WP_003465214.1

4. 3'-nucleotidase (CMP) (periplasm), EC 3.1.3.6
   3'-cmp + H2O -> Cytidine + Phosphate  (periplasm)
   Genes: WP_003465214.1

5. 2',3'-cyclic-nucleotide phosphodiesterase (AMP) (periplasm), EC 3.1.4.16
   2',3'-Cyclic AMP + H2O -> 3'-AMP + H+  (periplasm)
   Genes: WP_003465214.1

6. 3'-nucleotidase (AMP) (periplasm), EC 3.1.3.6
   3'-AMP + H2O -> Adenosine + Phosphate  (periplasm)
   Genes: WP_003465214.1

7. 2',3'-cyclic-nucleotide phosphodiesterase (GMP) (periplasm), EC 3.1.4.16
   2',3'-Cyclic GMP + H2O -> 3'-GMP + H+  (periplasm)
   Genes: WP_003465214.1

8. 3'-nucleotidase (GMP) (periplasm), EC 3.1.3.6
   3'-GMP + H2O -> Guanosine + Phosphate  (periplasm)
   Genes: WP_003465214.1

9. Adenylate kinase, EC 2.7.4.3
   AMP + ATP <-> 2 ADP  (cytosol)
   Genes: WP_003464668.1

10. ADPribose diphosphatase, EC 3.6.1.13
   ADPribose + H2O -> AMP + 2 H+ + Alpha-D-Ribose 5-phosphate  (cytosol)
   Genes: WP_003466290.1 or WP_003466654.1 or WP_003475154.1

11. ATP amine hydrolysis (spontaneous), EC 3.5.4.18
   ATP + H+ + H2O -> ITP + Ammonium  (cytosol)
   Genes: none (spontaneous)

12. Nucleoside-triphosphatase (ITP), EC 3.6.1.5
   H2O + ITP -> H+ + IDP + Phosphate  (cytosol)
   Genes: WP_003463021.1

13. Nucleoside triphosphate pyrophosphorylase (itp), EC 3.6.1.8
   H2O + ITP -> H+ + IMP + Diphosphate  (cytosol)
   Genes: WP_003465878.1 or WP_003472332.1

14. Cytosine deaminase, EC 3.5.4.1
   Cytosine + H+ + H2O -> Ammonium + Uracil  (cytosol)
   Genes: WP_003467079.1

15. Deoxyuridine phosphorylase, EC 2.4.2.4
   Deoxyuridine + Phosphate <-> 2-Deoxy-D-ribose 1-phosphate + Uracil  (cytosol)
   Genes: WP_003472036.1

16. Purine-nucleoside phosphorylase (Deoxyadenosine), EC 2.4.2.1
   Deoxyadenosine + Phosphate <-> 2-Deoxy-D-ribose 1-phosphate + Adenine  (cytosol)
   Genes: WP_003472033.1 or WP_003475007.1

17. Purine-nucleoside phosphorylase (Deoxyguanosine), EC 2.4.2.4
   Deoxyguanosine + Phosphate <-> 2-Deoxy-D-ribose 1-phosphate + Guanine  (cytosol)
   Genes: WP_003472033.1 or WP_003475007.1

18. Purine-nucleoside phosphorylase (Deoxyinosine), EC 2.4.2.4
   Deoxyinosine + Phosphate <-> 2-Deoxy-D-ribose 1-phosphate + Hypoxanthine  (cytosol)
   Genes: WP_003472033.1 or WP_003475007.1

19. Thymidine phosphorylase, EC 2.4.2.4
   Phosphate + Thymidine <-> 2-Deoxy-D-ribose 1-phosphate + Thymine  (cytosol)
   Genes: WP_003472036.1

20. Hypoxanthine phosphoribosyltransferase (Hypoxanthine), EC 2.4.2.8
   Hypoxanthine + 5-Phospho-alpha-D-ribose 1-diphosphate -> IMP + Diphosphate  (cytosol)
   Genes: WP_003465904.1

21. Purine-nucleoside phosphorylase (Inosine), EC 2.4.2.15
   Inosine + Phosphate <-> Hypoxanthine + Alpha-D-Ribose 1-phosphate  (cytosol)
   Genes: WP_003472033.1 or WP_003475007.1

22. Purine-nucleoside phosphorylase (Adenosine), EC 2.4.2.1
   Adenosine + Phosphate <-> Adenine + Alpha-D-Ribose 1-phosphate  (cytosol)
   Genes: WP_003472033.1 or WP_003475007.1

23. Adenine deaminase, EC 3.5.4.2
   Adenine + H+ + H2O -> Hypoxanthine + Ammonium  (cytosol)
   Genes: WP_003465293.1 or WP_003473978.1

24. Adenine phosphoribosyltransferase, EC 2.4.2.8
   Adenine + 5-Phospho-alpha-D-ribose 1-diphosphate -> AMP + Diphosphate  (cytosol)
   Genes: WP_003467413.1

25. Purine-nucleoside phosphorylase (Guanosine), EC 2.4.2.15
   Guanosine + Phosphate <-> Guanine + Alpha-D-Ribose 1-phosphate  (cytosol)
   Genes: WP_003472033.1 or WP_003475007.1

26. Guanine phosphoribosyltransferase, EC 2.4.2.8
   Guanine + 5-Phospho-alpha-D-ribose 1-diphosphate -> GMP + Diphosphate  (cytosol)
   Genes: WP_003465904.1 or WP_003467413.1

27. Guanylate kinase (GMP:ATP), EC 2.7.4.8
   ATP + GMP <-> ADP + GDP  (cytosol)
   Genes: WP_040512495.1

28. 5'-nucleotidase (GMP), EC 3.1.3.5
   GMP + H2O -> Guanosine + Phosphate  (cytosol)
   Genes: WP_003465214.1

29. Purine-nucleoside phosphorylase (Xanthosine), EC 2.4.2.1
   Phosphate + Xanthosine <-> Alpha-D-Ribose 1-phosphate + Xanthine  (cytosol)
   Genes: WP_003472033.1 or WP_003475007.1

30. Pyrimidine-nucleoside phosphorylase (uracil), EC 2.4.2.3
   Phosphate + Uridine <-> Alpha-D-Ribose 1-phosphate + Uracil  (cytosol)
   Genes: WP_003472036.1

31. Uracil phosphoribosyltransferase, EC 2.4.2.9
   5-Phospho-alpha-D-ribose 1-diphosphate + Uracil -> Diphosphate + UMP  (cytosol)
   Genes: WP_003463108.1 or WP_003464095.1

32. 5'-nucleotidase (UMP), EC 3.1.3.5
   H2O + UMP -> Phosphate + Uridine  (cytosol)
   Genes: WP_003465214.1 or WP_003468261.1 or WP_003473141.1

33. Uridine kinase  ATPUridine, EC 2.7.1.48
   ATP + Uridine -> ADP + H+ + UMP  (cytosol)
   Genes: WP_003466733.1

34. UMP kinase, EC 2.7.4.4
   ATP + UMP <-> ADP + UDP  (cytosol)
   Genes: WP_003462801.1 or WP_003466197.1

35. Uridine kinase (GTP:Uridine), EC 2.7.1.48
   GTP + Uridine -> GDP + H+ + UMP  (cytosol)
   Genes: WP_003466733.1

36. Xanthine phosphoribosyltransferase, EC 2.4.2.8
   5-Phospho-alpha-D-ribose 1-diphosphate + Xanthine -> Diphosphate + Xanthosine 5'-phosphate  (cytosol)
   Genes: WP_003465855.1

37. 5'-nucleotidase (XMP), EC 3.1.3.5
   H2O + Xanthosine 5'-phosphate -> Phosphate + Xanthosine  (cytosol)
   Genes: WP_003465214.1

38. Cytidylate kinase (CMP), EC 2.7.4.25
   ATP + CMP <-> ADP + CDP  (cytosol)
   Genes: WP_003466197.1

39. Nucleoside-diphosphate kinase (ATP:CDP), EC 2.7.4.6
   ATP + CDP <-> ADP + CTP  (cytosol)
   Genes: WP_003466158.1

40. Nucleoside-triphosphatase (CTP), EC 3.6.1.5
   CTP + H2O -> CDP + H+ + Phosphate  (cytosol)
   Genes: WP_003463021.1

41. Ribonucleoside-diphosphate reductase (CDP), EC 1.17.4.1
   CDP + Reduced thioredoxin -> DCDP + H2O + Oxidized thioredoxin  (cytosol)
   Genes: WP_003467555.1 or (WP_003469219.1 and WP_003469222.1)

42. Cytidylate kinase (dCMP), EC 2.7.4.25
   ATP + DCMP <-> ADP + DCDP  (cytosol)
   Genes: WP_003466197.1

43. Nucleoside-diphosphate kinase (ATP:dCDP), EC 2.7.4.6
   ATP + DCDP <-> ADP + DCTP  (cytosol)
   Genes: WP_003466158.1

44. Nucleoside triphosphate pyrophosphorylase (dctp), EC 3.6.1.65
   DCTP + H2O -> DCMP + H+ + Diphosphate  (cytosol)
   Genes: WP_003465878.1

45. 5'-nucleotidase (dCMP), EC 3.1.3.89
   DCMP + H2O -> Deoxycytidine + Phosphate  (cytosol)
   Genes: WP_003465214.1

46. Deoxycytidine deaminase, EC 3.5.4.5
   Deoxycytidine + H+ + H2O -> Deoxyuridine + Ammonium  (cytosol)
   Genes: WP_003472031.1 or WP_003473909.1

47. Deoxyuridine kinase (ATP:Deoxyuridine), EC 2.7.1.21
   ATP + Deoxyuridine -> ADP + DUMP + H+  (cytosol)
   Genes: WP_003473845.1

48. 5'-nucleotidase (dUMP), EC 3.1.3.89
   DUMP + H2O -> Deoxyuridine + Phosphate  (cytosol)
   Genes: WP_003465214.1 or WP_003468261.1 or WP_003473141.1

49. Thymidylate synthase, EC 2.1.1.45
   DUMP + 5,10-Methylenetetrahydrofolate -> 7,8-Dihydrofolate + DTMP  (cytosol)
   Genes: WP_003466059.1

50. DTMP kinase, EC 2.7.4.9
   ATP + DTMP <-> ADP + DTDP  (cytosol)
   Genes: WP_003472418.1 or WP_003474443.1

51. Nucleoside-diphosphate kinase (ATP:dTDP), EC 2.7.4.6
   ATP + DTDP <-> ADP + DTTP  (cytosol)
   Genes: WP_003466158.1

52. Nucleoside triphosphate pyrophosphorylase (dttp), EC 3.6.1.19
   DTTP + H2O -> DTMP + H+ + Diphosphate  (cytosol)
   Genes: WP_003465878.1

53. 5'-nucleotidase (dTMP), EC 3.1.3.89
   DTMP + H2O -> Phosphate + Thymidine  (cytosol)
   Genes: WP_003465214.1 or WP_003468261.1 or WP_003473141.1

54. Thymidine kinase (ATP:thymidine), EC 2.7.1.21
   ATP + Thymidine -> ADP + DTMP + H+  (cytosol)
   Genes: WP_003473845.1

55. Uridylate kinase (dUMP), EC 2.7.4.9
   ATP + DUMP <-> ADP + DUDP  (cytosol)
   Genes: WP_003462801.1 or WP_003466197.1 or WP_003472418.1

56. Nucleoside-diphosphate kinase (ATP:dUDP), EC 2.7.4.6
   ATP + DUDP <-> ADP + DUTP  (cytosol)
   Genes: WP_003466158.1

57. Nucleoside triphosphate pyrophosphorylase (ctp), EC 3.6.1.8
   CTP + H2O -> CMP + H+ + Diphosphate  (cytosol)
   Genes: WP_003465878.1

58. Ribonucleoside triphosphate reductase  CTP, EC 1.17.4.2
   CTP + Reduced thioredoxin -> DCTP + H2O + Oxidized thioredoxin  (cytosol)
   Genes: WP_003470819.1

59. Diguanylate cyclase
   2 GTP -> 2 Diphosphate + Cyclic diguanosine monophosphate  (cytosol)
   Genes: WP_003464413.1 or WP_003466671.1 or WP_003468515.1 or WP_003472054.1 or WP_003472636.1 or WP_040513309.1

60. GTP diphosphohydrolase, EC 3.6.1.5
   GTP + 2 H2O -> GMP + 2 H+ + 2 Phosphate  (cytosol)
   Genes: WP_003466681.1

61. GTP amine hydrolysis (spontaneous)
   GTP + H+ + H2O -> Ammonium + XTP  (cytosol)
   Genes: none (spontaneous)

62. Nucleoside triphosphate pyrophosphorylase (xtp), EC 3.6.1.66
   H2O + XTP -> H+ + Diphosphate + Xanthosine 5'-phosphate  (cytosol)
   Genes: WP_003472332.1

63. Linear diguanylate phosphodiesterase
   H2O + 5-Phosphoguanylyl(3->5)guanosine -> 2 GMP + H+  (cytosol)

64. Nucleoside-diphosphate kinase (ATP:GDP), EC 2.7.4.6
   ATP + GDP <-> ADP + GTP  (cytosol)
   Genes: WP_003466158.1

65. Nucleoside-diphosphate kinase (ATP:UDP), EC 2.7.4.6
   ATP + UDP <-> ADP + UTP  (cytosol)
   Genes: WP_003466158.1

66. Nucleoside triphosphate pyrophosphorylase (utp), EC 3.6.1.8
   H2O + UTP -> H+ + Diphosphate + UMP  (cytosol)
   Genes: WP_003465878.1

67. Ribonucleoside triphosphate reductase  UTP, EC 1.17.4.2
   Reduced thioredoxin + UTP -> DUTP + H2O + Oxidized thioredoxin  (cytosol)
   Genes: WP_003470819.1

68. Nicotinate-nucleotide adenylyltransferase, EC 2.7.7.18
   ATP + H+ + Nicotinate D-ribonucleotide <-> Deamino-NAD+ + Diphosphate  (cytosol)
   Genes: WP_003466707.1

69. 5'-nucleotidase (UMP), EC 3.1.3.5
   H2O + UMP -> Phosphate + Uridine  (periplasm)
   Genes: WP_003465230.1

70. 5'-nucleotidase (dCMP), EC 3.1.3.89
   DCMP + H2O -> Deoxycytidine + Phosphate  (periplasm)
   Genes: WP_003465230.1

71. 5'-nucleotidase (CMP), EC 3.1.3.91
   CMP + H2O -> Cytidine + Phosphate  (cytosol)
   Genes: WP_003465214.1

72. Cytidine deaminase, EC 3.5.4.5
   Cytidine + H+ + H2O -> Ammonium + Uridine  (cytosol)
   Genes: WP_003472031.1 or WP_003473909.1

73. ATP:cytidine 5'-phosphotransferase, EC 2.7.1.48
   ATP + Cytidine -> ADP + CMP + H+  (cytosol)
   Genes: WP_003466733.1

74. Cytidine kinase (GTP), EC 2.7.1.48
   Cytidine + GTP -> CMP + GDP + H+  (cytosol)
   Genes: WP_003466733.1

75. 5'-nucleotidase (dAMP), EC 3.1.3.89
   DAMP + H2O -> Deoxyadenosine + Phosphate  (periplasm)
   Genes: WP_003465230.1

76. 5'-nucleotidase (AMP), EC 3.1.3.5
   AMP + H2O -> Adenosine + Phosphate  (cytosol)
   Genes: WP_003465214.1

77. Adenosine kinase, EC 2.7.1.74
   Adenosine + ATP -> ADP + AMP + H+  (cytosol)
   Genes: WP_003472633.1

78. Nucleoside-triphosphatase (GTP), EC 3.6.5.6
   GTP + H2O -> GDP + H+ + Phosphate  (cytosol)
   Genes: WP_003463021.1

79. Nucleoside triphosphate pyrophosphorylase (gtp), EC 3.6.1.8
   GTP + H2O -> GMP + H+ + Diphosphate  (cytosol)
   Genes: WP_003465878.1 or WP_003467061.1

80. Nucleoside triphosphate pyrophosphorylase (atp), EC 3.6.1.8
   ATP + H2O -> AMP + H+ + Diphosphate  (cytosol)
   Genes: WP_003465878.1

81. Ribonucleoside-diphosphate reductase (ADP), EC 1.17.4.1
   ADP + Reduced thioredoxin -> DADP + H2O + Oxidized thioredoxin  (cytosol)
   Genes: WP_003467555.1 or (WP_003469219.1 and WP_003469222.1)

82. Deoxyadenylate kinase, EC 2.7.4.3
   ATP + DAMP <-> ADP + DADP  (cytosol)
   Genes: WP_003464668.1 or WP_003466105.1

83. Nucleoside-diphosphate kinase (ATP:dADP), EC 2.7.4.6
   ATP + DADP <-> ADP + DATP  (cytosol)
   Genes: WP_003466158.1

84. DATP amine hydrolysis (spontaneous)
   DATP + H+ + H2O -> DITP + Ammonium  (cytosol)
   Genes: none (spontaneous)

85. Nucleoside triphosphate pyrophosphorylase (ditp), EC 3.6.1.66
   DITP + H2O -> DIMP + H+ + Diphosphate  (cytosol)
   Genes: WP_003465878.1 or WP_003472332.1

86. 5'-nucleotidase (dIMP)
   DIMP + H2O -> Deoxyinosine + Phosphate  (cytosol)

87. Nucleoside triphosphate pyrophosphorylase (datp), EC 3.6.1.19
   DATP + H2O -> DAMP + H+ + Diphosphate  (cytosol)
   Genes: WP_003465878.1

88. 5'-nucleotidase (dAMP), EC 3.1.3.89
   DAMP + H2O -> Deoxyadenosine + Phosphate  (cytosol)
   Genes: WP_003465214.1

89. Ribonucleoside-diphosphate reductase (GDP), EC 1.17.4.1
   GDP + Reduced thioredoxin -> DGDP + H2O + Oxidized thioredoxin  (cytosol)
   Genes: WP_003467555.1 or (WP_003469219.1 and WP_003469222.1)

90. Deoxyguanylate kinase (dGMP:ATP), EC 2.7.4.8
   ATP + DGMP <-> ADP + DGDP  (cytosol)
   Genes: WP_040512495.1

91. Nucleoside-diphosphate kinase (ATP:dGDP), EC 2.7.4.6
   ATP + DGDP <-> ADP + DGTP  (cytosol)
   Genes: WP_003466158.1

92. Nucleoside triphosphate pyrophosphorylase (dgtp), EC 3.6.1.19
   DGTP + H2O -> DGMP + H+ + Diphosphate  (cytosol)
   Genes: WP_003465878.1 or WP_003467061.1

93. 5'-nucleotidase (dGMP), EC 3.1.3.89
   DGMP + H2O -> Deoxyguanosine + Phosphate  (cytosol)
   Genes: WP_003465214.1

94. Ribonucleoside-diphosphate reductase (UDP), EC 1.17.4.1
   Reduced thioredoxin + UDP -> DUDP + H2O + Oxidized thioredoxin  (cytosol)
   Genes: WP_003467555.1 or (WP_003469219.1 and WP_003469222.1)

95. Ribonucleoside triphosphate reductase  ATP, EC 1.17.4.2
   ATP + Reduced thioredoxin -> DATP + H2O + Oxidized thioredoxin  (cytosol)
   Genes: WP_003470819.1

96. Ribonucleoside triphosphate reductase  GTP, EC 1.17.4.2
   GTP + Reduced thioredoxin -> DGTP + H2O + Oxidized thioredoxin  (cytosol)
   Genes: WP_003470819.1

Genes: WP_003465214.1, WP_003465293.1, WP_003473978.1, WP_003464668.1, WP_003472633.1, WP_003466290.1, WP_003466654.1, WP_003475154.1, WP_003467413.1, WP_003467079.1, WP_003472031.1, WP_003473909.1, WP_003466733.1, WP_003466197.1, WP_003466105.1, WP_040512495.1, WP_003464413.1, WP_003466671.1, WP_003468515.1, WP_003472054.1, WP_003472636.1, WP_040513309.1, WP_003472418.1, WP_003474443.1, WP_003473845.1, WP_003472036.1, WP_003466681.1, WP_003465904.1, WP_003466158.1, WP_003466707.1, WP_003468261.1, WP_003473141.1, WP_003465230.1, WP_003463021.1, WP_003465878.1, WP_003467061.1, WP_003472332.1, WP_003472033.1, WP_003475007.1, WP_003467555.1, WP_003469219.1, WP_003469222.1, WP_003470819.1, WP_003466059.1, WP_003462801.1, WP_003463108.1, WP_003464095.1, WP_003465855.1

Subsystem: Nucleotide Salvage Pathway